A KEGG organism pathway
Organism: Blastococcus saxobsidens (Prokaryotes > Bacteria > Actinomycetota > Blastococcus)
Projected from a reference pathway through KEGG orthologs, so not all of it need apply to this organism.

Reactions:
- Succinate + Quinone => Fumarate + Hydroquinone. Quinone + Succinate <=> Hydroquinone + Fumarate (R02164, EC 1.3.5.1). Catalysed by succinate dehydrogenase flavoprotein subunit: sdhA (BLASA_0916); succinate dehydrogenase iron-sulfur subunit: sdhB (BLASA_0915); succinate dehydrogenase cytochrome b subunit: sdhC (BLASA_0917).
- Ubiquinone + NADH + H+ => Ubiquinol + NAD+. Ubiquinone + NADH + H+ + 4 H+ <=> Ubiquinol + NAD+ + 4 H+ (R11945, EC 7.1.1.2). Catalysed by NADH-quinone oxidoreductase subunit A: nuoA (BLASA_1945), nuoA2 (BLASA_4452); NADH-quinone oxidoreductase subunit B: nuoB (BLASA_4451); NADH-quinone oxidoreductase subunit C: nuoC (BLASA_4450); NADH-quinone oxidoreductase subunit D: nuoD (BLASA_4449); NADH-quinone oxidoreductase subunit E: nuoE (BLASA_4448); NADH-quinone oxidoreductase subunit F: nuoF (BLASA_4447); NADH-quinone oxidoreductase subunit G: nuoG (BLASA_4446); NADH-quinone oxidoreductase subunit H: nuoH (BLASA_1947), nuoH2 (BLASA_4445); NADH-quinone oxidoreductase subunit I: nuoI (BLASA_4444); NADH-quinone oxidoreductase subunit J: nuoJ (BLASA_1948), nuoJ2 (BLASA_4443); NADH-quinone oxidoreductase subunit K: nuoK2 (BLASA_4442); NADH-quinone oxidoreductase subunit L: nuoL (BLASA_1950), nuoL2 (BLASA_4441); NADH-quinone oxidoreductase subunit M: nuoM (BLASA_1951), nuoM2 (BLASA_4440); NADH-quinone oxidoreductase subunit N: nuoN (BLASA_1952), nuoN2 (BLASA_4439); NAD(P)H-quinone oxidoreductase subunit 4L: nuoK (BLASA_1949).

Other genes on the map:
- BLASA_3628: NADH dehydrogenase, FAD-containing subunit [K03885; EC 1.6.5.9]
- qcrA (BLASA_2108): menaquinol-cytochrome c reductase iron-sulfur subunit [K03890; EC 7.1.1.8]
- BLASA_3078: ubiquinol-cytochrome c reductase iron-sulfur subunit [K03890; EC 7.1.1.8]
- qcrB (BLASA_2107): Menaquinol-cytochrome c reductase cytochrome b subunit [K03891; EC 7.1.1.8]
- qcrC (BLASA_2109): Ubiquinol-cytochrome c reductase cytochrome c subunit [K03889; EC 7.1.1.8]
- BLASA_3077: putative Ubiquinol-cytochrome c reductase cytochrome c subunit [K03889; EC 7.1.1.8]
- ctaB (BLASA_3225): Protoheme IX farnesyltransferase [K02257; EC 2.5.1.141]
- ctaF (BLASA_2106): cytochrome c oxidase polypeptide 4 [K27109; EC 7.1.1.9]
- ctaE (BLASA_2110): Cytochrome c oxidase subunit 3 [K02276; EC 7.1.1.9]
- ctaE2 (BLASA_3074): Cytochrome c oxidase subunit III [K02276; EC 7.1.1.9]
- ctaD (BLASA_1159): Cytochrome c oxidase subunit 1 [K02274; EC 7.1.1.9]
- ctaD2 (BLASA_3073): Cytochrome c oxidase subunit 1 [K02274, K15408; EC 7.1.1.9, 7.1.1.9]
- ctaD3 (BLASA_4896): cytochrome c oxidase subunit 1 [K02274; EC 7.1.1.9]
- cyoB (BLASA_3045): Cytochrome o ubiquinol oxidase, subunit I [K15408; EC 7.1.1.9]
- ctaC (BLASA_2105): cytochrome c oxidase subunit 2 [K02275; EC 7.1.1.9]
- BLASA_3046: Cytochrome c, monohaem (fragment) [K02275; EC 7.1.1.9]
- BLASA_3072: Cytochrome c oxidase subunit 2 [K02275; EC 7.1.1.9]
- BLASA_3223: cytochrome oxidase assembly protein [K02259; EC 1.17.99.9]
- atpA (BLASA_3919): ATP synthase, alpha subunit, F1 sector [K02111; EC 7.1.2.2, 7.2.2.1]
- atpD (BLASA_3917): ATP synthase, beta subunit, F1 sector [K02112; EC 7.1.2.2, 7.2.2.1]
- atpG (BLASA_3918): ATP synthase, gamma subunit, F1 sector [K02115]
- atpH (BLASA_3920): ATP synthase, delta subunit, F1 sector [K02113]
- atpC (BLASA_3916): ATP synthase, epsilon subunit, F1 sector [K02114]
- atpB (BLASA_3923): ATP synthase, subunit a, F0 sector [K02108]
- atpF (BLASA_3921): ATP synthase, subunit b, F0 sector [K02109]
- atpE (BLASA_3922): ATP synthase, subunit c, F0 sector [K02110]
- ppa (BLASA_0571): Inorganic pyrophosphatase [K01507; EC 3.6.1.1]
- ppk (BLASA_3831): Polyphosphate kinase [K00937; EC 2.7.4.1]

Compounds on the reference map, across all species:
H2O; ATP; NAD+; NADH; Oxygen; ADP; Orthophosphate; Diphosphate; Succinate; H+; Fumarate; Triphosphate

The pathway described above: Oxidative phosphorylation - Blastococcus saxobsidens
KEGG pathway bsd00190
Class: Metabolism > Energy metabolism

Modules complete in this genome:
- NADH:quinone oxidoreductase, prokaryotes (M00144)
- Cytochrome bc1 complex respiratory unit (M00151)
- Cytochrome c oxidase, prokaryotes (M00155)
- F-type ATPase, prokaryotes and chloroplasts (M00157)
